Glutathione biosynthesis in Carassius auratus

Class: Sulfur metabolism. Proteins placed by automatic annotation (unreviewed entries).

Sub-pathway: glutathione from L-cysteine and L-glutamate
Step 1 of 2: glutamate--cysteine ligase (EC 6.3.2.2). Genes: gclc (A0A6P6L7L8), LOC113113010 (A0A6P6QMX9)
  L-cysteine + L-glutamate + ATP = gamma-L-glutamyl-L-cysteine + ADP + phosphate + H(+) [RHEA:13285]
Step 2 of 2: glutathione synthase (EC 6.3.2.3). Genes: LOC113040902 (A0A6P6J3V5), LOC113092994 (A0A6P6P1M0)
  gamma-L-glutamyl-L-cysteine + glycine + ATP = glutathione + ADP + phosphate + H(+) [RHEA:13557]
  gamma-L-glutamyl-(2S)-2-aminobutanoate + glycine + ATP = ophthalmate + ADP + phosphate + H(+) [RHEA:72075]

Not placed at a step:
Other members. Genes: LOC113076355 (A0A6P6N6I8), gclm (A0A6P6PYP6)
